# RNA biosynthesis > RNA polymerase II-dependent transcription > transcription elongation > SPT4-SPT5 transcription elongation complex > component SPT4

Organism: Actinidia chinensis
Source: MapMan bin assignment (PLAZA 5.0)

Genes assigned to this bin (1):
- Actinidia04370

Identifier: 15.3.5.3.1
Parent bin: RNA biosynthesis > RNA polymerase II-dependent transcription > transcription elongation > SPT4-SPT5 transcription elongation complex
